# Carbohydrate metabolism > nucleotide sugar biosynthesis > GDP-D-mannose biosynthesis > GDP-D-mannose pyrophosphohydrolase (NUDT9)

Organism: Trochodendron aralioides
Source: MapMan bin assignment (PLAZA 5.0)

Genes assigned to this bin (1):
- TAR633G1649

Identifier: 3.13.1.3
Parent bin: Carbohydrate metabolism > nucleotide sugar biosynthesis > GDP-D-mannose biosynthesis
